Organism: Culex quinquefasciatus. Proteins placed by automatic annotation (unreviewed entries).

Sub-pathway: hypotaurine from L-cysteine
Step 1 of 2: cysteine dioxygenase (EC 1.13.11.20). Genes: 6044014 (B0WW18), 6054413 (B0XL08)
  L-cysteine + O2 = 3-sulfino-L-alanine + H(+) [RHEA:20441]

Pathway: taurine biosynthesis (organosulfur biosynthesis) in Culex quinquefasciatus.
